MapMan bin: RNA processing > pre-mRNA splicing > U12-type-intron-specific minor spliceosome > U11 small nuclear ribonucleoprotein particle (snRNP)
Species: Malus domestica
Database: MapMan bin assignment (PLAZA 5.0)
Identifier: 16.2.4.1
Parent bin: RNA processing > pre-mRNA splicing > U12-type-intron-specific minor spliceosome
Child terms with annotated genes: RNA processing > pre-mRNA splicing > U12-type-intron-specific minor spliceosome > U11 small nuclear ribonucleoprotein particle (snRNP) > protein factor (U11-35K) (2); RNA processing > pre-mRNA splicing > U12-type-intron-specific minor spliceosome > U11 small nuclear ribonucleoprotein particle (snRNP) > protein factor (U11-48K) (1); RNA processing > pre-mRNA splicing > U12-type-intron-specific minor spliceosome > U11 small nuclear ribonucleoprotein particle (snRNP) > protein factor (U11-59K) (1)

RNA processing > pre-mRNA splicing > U12-type-intron-specific minor spliceosome > U11 small nuclear ribonucleoprotein particle (snRNP) > protein factor (U11-35K) (2):
- MD03G1203000
- MD04G1022600

RNA processing > pre-mRNA splicing > U12-type-intron-specific minor spliceosome > U11 small nuclear ribonucleoprotein particle (snRNP) > protein factor (U11-48K) (1):
- MD04G1235500

RNA processing > pre-mRNA splicing > U12-type-intron-specific minor spliceosome > U11 small nuclear ribonucleoprotein particle (snRNP) > protein factor (U11-59K) (1):
- MD07G1130200
